One subsystem of EMBL GEMs Prevotella stercorea DSM 18206, a genome-scale metabolic model of Prevotella stercorea DSM 18206: 109 reactions and 26 genes.
The model file names no subsystems; reactions are grouped by the subsystem or pathway that their identifiers have in BiGG, VMH, KEGG or MetaCyc, so a group may be only a fragment of its pathway.

1. 3-oxoacyl-[acyl-carrier-protein] reductase (n-C4:0), EC 1.1.1.100
   Acetoacetyl-ACP + H+ + NADPH ⇌ (3R)-3-Hydroxyacyl-[acyl-carrier protein] + NADP+  (cytosol)
   Genes: fabG

2. 3-hydroxyacyl-[acyl-carrier-protein] dehydratase (n-C4:0), EC 4.2.1.58
   (3R)-3-Hydroxyacyl-[acyl-carrier protein] → But-2-enoyl-[acyl-carrier protein] + H2O  (cytosol)

3. Enoyl-[acyl-carrier-protein] reductase (NADH) (n-C4:0), EC 2.3.1.-
   But-2-enoyl-[acyl-carrier protein] + H+ + NADH → Butyryl-ACP (n-C4:0ACP) + NAD+  (cytosol)

4. 3-oxoacyl-[acyl-carrier-protein] synthase (n-C6:0), EC 2.3.1.86
   Butyryl-ACP (n-C4:0ACP) + H+ + Malonyl-[acyl-carrier protein] → 3-Oxohexanoyl-[acyl-carrier protein] + Acyl carrier protein + CO2  (cytosol)
   Genes: HMPREF0673_RS01405 or fabF

5. 3-oxoacyl-[acyl-carrier-protein] reductase (n-C6:0), EC 2.3.1.86
   3-Oxohexanoyl-[acyl-carrier protein] + H+ + NADPH ⇌ (R)-3-Hydroxyhexanoyl-[acyl-carrier protein] + NADP+  (cytosol)
   Genes: fabG

6. 3-hydroxyacyl-[acyl-carrier-protein] dehydratase (n-C6:0), EC 4.2.1.59
   (R)-3-Hydroxyhexanoyl-[acyl-carrier protein] → H2O + Trans-Hex-2-enoyl-[acyl-carrier protein]  (cytosol)

7. Enoyl-[acyl-carrier-protein] reductase (NADH) (n-C6:0), EC 2.3.1.-
   H+ + NADH + Trans-Hex-2-enoyl-[acyl-carrier protein] → Hexanoyl-ACP (n-C6:0ACP) + NAD+  (cytosol)

8. 3-oxoacyl-[acyl-carrier-protein] synthase (n-C8:0), EC 2.3.1.86
   H+ + Hexanoyl-ACP (n-C6:0ACP) + Malonyl-[acyl-carrier protein] → 3-Oxooctanoyl-[acyl-carrier protein] + Acyl carrier protein + CO2  (cytosol)
   Genes: HMPREF0673_RS01405 or fabF

9. 3-oxoacyl-[acyl-carrier-protein] reductase (n-C8:0), EC 2.3.1.86
   3-Oxooctanoyl-[acyl-carrier protein] + H+ + NADPH ⇌ (R)-3-Hydroxyoctanoyl-[acyl-carrier protein] + NADP+  (cytosol)
   Genes: fabG

10. 3-hydroxyacyl-[acyl-carrier-protein] dehydratase (n-C8:0), EC 4.2.1.59
   (R)-3-Hydroxyoctanoyl-[acyl-carrier protein] → H2O + Trans-Oct-2-enoyl-[acyl-carrier protein]  (cytosol)

11. Enoyl-[acyl-carrier-protein] reductase (NADH) (n-C8:0), EC 2.3.1.-
   H+ + NADH + Trans-Oct-2-enoyl-[acyl-carrier protein] → NAD+ + Octanoyl-ACP (n-C8:0ACP)  (cytosol)

12. 3-oxoacyl-[acyl-carrier-protein] synthase (n-C10:0), EC 2.3.1.86
   H+ + Malonyl-[acyl-carrier protein] + Octanoyl-ACP (n-C8:0ACP) → 3-Oxodecanoyl-[acyl-carrier protein] + Acyl carrier protein + CO2  (cytosol)
   Genes: HMPREF0673_RS01405 or fabF

13. 3-oxoacyl-[acyl-carrier-protein] reductase (n-C10:0), EC 2.3.1.86
   3-Oxodecanoyl-[acyl-carrier protein] + H+ + NADPH ⇌ (R)-3-Hydroxydecanoyl-[acyl-carrier protein] + NADP+  (cytosol)
   Genes: fabG

14. 3-hydroxyacyl-[acyl-carrier-protein] dehydratase (n-C10:0), EC 4.2.1.59
   (R)-3-Hydroxydecanoyl-[acyl-carrier protein] → H2O + Trans-Dec-2-enoyl-[acyl-carrier protein]  (cytosol)

15. Trans-2-decenoyl-ACP isomerase
   Trans-Dec-2-enoyl-[acyl-carrier protein] ⇌ Cis-dec-3-enoyl-[acyl-carrier protein] (n-C10:1)  (cytosol)

16. 3-oxoacyl-[acyl-carrier-protein] synthase (n-C12:1), EC 2.3.1.41
   Cis-dec-3-enoyl-[acyl-carrier protein] (n-C10:1) + H+ + Malonyl-[acyl-carrier protein] → 3-oxo-cis-dodec-5-enoyl-[acyl-carrier protein] + Acyl carrier protein + CO2  (cytosol)
   Genes: HMPREF0673_RS01405 or fabF

17. 3-oxoacyl-[acyl-carrier-protein] reductase (n-C12:1), EC 1.1.1.100
   3-oxo-cis-dodec-5-enoyl-[acyl-carrier protein] + H+ + NADPH → (R)-3-hydroxy-cis-dodec-5-enoyl-[acyl-carrier protein] + NADP+  (cytosol)
   Genes: fabG

18. 3-hydroxyacyl-[acyl-carrier-protein] dehydratase (n-C12:1), EC 4.2.1.61
   (R)-3-hydroxy-cis-dodec-5-enoyl-[acyl-carrier protein] → H2O + Trans-3-cis-5-dodecenoyl-[acyl-carrier protein]  (cytosol)

19. Enoyl-[acyl-carrier-protein] reductase (NADH) (n-C12:1), EC 1.3.1.9
   H+ + NADH + Trans-3-cis-5-dodecenoyl-[acyl-carrier protein] → Cis-dodec-5-enoyl-[acyl-carrier protein] (n-C12:1) + NAD+  (cytosol)

20. 3-oxoacyl-[acyl-carrier-protein] synthase (n-C14:1), EC 2.3.1.41
   Cis-dodec-5-enoyl-[acyl-carrier protein] (n-C12:1) + H+ + Malonyl-[acyl-carrier protein] → 3-oxo-cis-myristol-7-eoyl-[acyl-carrier protein] + Acyl carrier protein + CO2  (cytosol)
   Genes: HMPREF0673_RS01405 or fabF

21. 3-oxoacyl-[acyl-carrier-protein] reductase (n-C14:1), EC 1.1.1.100
   3-oxo-cis-myristol-7-eoyl-[acyl-carrier protein] + H+ + NADPH → (R)-3-hydroxy-cis-myristol-7-eoyl-[acyl-carrier protein] + NADP+  (cytosol)
   Genes: fabG

22. 3-hydroxyacyl-[acyl-carrier-protein] dehydratase (n-C14:1), EC 4.2.1.61
   (R)-3-hydroxy-cis-myristol-7-eoyl-[acyl-carrier protein] → H2O + Trans-3-cis-7-myristoleoyl-[acyl-carrier protein]  (cytosol)

23. Enoyl-[acyl-carrier-protein] reductase (NADH) (n-C14:1), EC 1.3.1.9
   H+ + NADH + Trans-3-cis-7-myristoleoyl-[acyl-carrier protein] → NAD+ + Cis-tetradec-7-enoyl-[acyl-carrier protein] (n-C14:1)  (cytosol)

24. 3-oxoacyl-[acyl-carrier-protein] synthase (n-C16:1), EC 2.3.1.41
   H+ + Malonyl-[acyl-carrier protein] + Cis-tetradec-7-enoyl-[acyl-carrier protein] (n-C14:1) → 3-oxo-cis-palm-9-eoyl-[acyl-carrier protein] + Acyl carrier protein + CO2  (cytosol)
   Genes: HMPREF0673_RS01405 or fabF

25. 3-oxoacyl-[acyl-carrier-protein] reductase (n-C16:1), EC 1.1.1.100
   3-oxo-cis-palm-9-eoyl-[acyl-carrier protein] + H+ + NADPH → (R)-3-hydroxy-cis-palm-9-eoyl-[acyl-carrier protein] + NADP+  (cytosol)
   Genes: fabG

26. 3-hydroxyacyl-[acyl-carrier-protein] dehydratase (n-C16:1), EC 4.2.1.61
   (R)-3-hydroxy-cis-palm-9-eoyl-[acyl-carrier protein] → H2O + Trans-3-cis-9-palmitoleoyl-[acyl-carrier protein]  (cytosol)

27. Enoyl-[acyl-carrier-protein] reductase (NADH) (n-C16:1), EC 1.3.1.9
   H+ + NADH + Trans-3-cis-9-palmitoleoyl-[acyl-carrier protein] → Cis-hexadec-9-enoyl-[acyl-carrier protein] (n-C16:1) + NAD+  (cytosol)

28. 3-oxoacyl-[acyl-carrier-protein] synthase (n-C18:1), EC 2.3.1.179
   H+ + Cis-hexadec-9-enoyl-[acyl-carrier protein] (n-C16:1) + Malonyl-[acyl-carrier protein] → 3-oxo-cis-vacc-11-enoyl-[acyl-carrier protein] + Acyl carrier protein + CO2  (cytosol)
   Genes: HMPREF0673_RS01405 or fabF

29. 3-oxoacyl-[acyl-carrier-protein] reductase (n-C18:1), EC 1.1.1.100
   3-oxo-cis-vacc-11-enoyl-[acyl-carrier protein] + H+ + NADPH → (R)-3-hydroxy-cis-vacc-11-enoyl-[acyl-carrier protein] + NADP+  (cytosol)
   Genes: fabG

30. 3-hydroxyacyl-[acyl-carrier-protein] dehydratase (n-C18:1), EC 4.2.1.61
   (R)-3-hydroxy-cis-vacc-11-enoyl-[acyl-carrier protein] → H2O + Trans-3-cis-11-vacceoyl-[acyl-carrier protein]  (cytosol)

31. Enoyl-[acyl-carrier-protein] reductase (NADH) (n-C18:1), EC 1.3.1.9
   H+ + NADH + Trans-3-cis-11-vacceoyl-[acyl-carrier protein] → NAD+ + Cis-octadec-11-enoyl-[acyl-carrier protein] (n-C18:1)  (cytosol)

32. Acyl-[acyl-carrier-protein] synthetase (n-C14:0), EC 6.2.1.20
   Acyl carrier protein + ATP + Tetradecanoate (n-C14:0) → AMP + Myristoyl-ACP (n-C14:0ACP) + Diphosphate  (cytosol)
   Genes: HMPREF0673_RS06145

33. 3-oxoacyl-[acyl-carrier-protein] synthase (n-C16:0), EC 2.3.1.86
   H+ + Malonyl-[acyl-carrier protein] + Myristoyl-ACP (n-C14:0ACP) → 3-Oxohexadecanoyl-[acyl-carrier protein] + Acyl carrier protein + CO2  (cytosol)
   Genes: HMPREF0673_RS01405 or fabF

34. 3-oxoacyl-[acyl-carrier-protein] reductase (n-C16:0), EC 2.3.1.86
   3-Oxohexadecanoyl-[acyl-carrier protein] + H+ + NADPH ⇌ R-3-hydroxypalmitoyl-[acyl-carrier protein] + NADP+  (cytosol)
   Genes: fabG

35. 3-hydroxyacyl-[acyl-carrier-protein] dehydratase (n-C16:0), EC 4.2.1.59
   R-3-hydroxypalmitoyl-[acyl-carrier protein] → H2O + Trans-Hexadec-2-enoyl-[acyl-carrier protein]  (cytosol)

36. Enoyl-[acyl-carrier-protein] reductase (NADPH) (n-C16:0), EC 1.3.1.10
   H+ + NADPH + Trans-Hexadec-2-enoyl-[acyl-carrier protein] → NADP+ + Palmitoyl-ACP (n-C16:0ACP)  (cytosol)

37. 3-oxoacyl-[acyl-carrier-protein] synthase (n-C18:0), EC 2.3.1.41
   H+ + Malonyl-[acyl-carrier protein] + Palmitoyl-ACP (n-C16:0ACP) → 3-Oxooctadecanoyl-[acyl-carrier protein] + Acyl carrier protein + CO2  (cytosol)
   Genes: HMPREF0673_RS01405 or fabF

38. 3-oxoacyl-[acyl-carrier-protein] reductase (n-C18:0), EC 1.1.1.100
   3-Oxooctadecanoyl-[acyl-carrier protein] + H+ + NADPH ⇌ (R)-3-Hydroxyoctadecanoyl-[acyl-carrier protein] + NADP+  (cytosol)
   Genes: fabG

39. 3-hydroxyacyl-[acyl-carrier-protein] dehydratase (n-C18:0), EC 4.2.1.61
   (R)-3-Hydroxyoctadecanoyl-[acyl-carrier protein] → H2O + Trans-octadec-2-enoyl-[acyl-carrier protein]  (cytosol)

40. Enoyl-[acyl-carrier-protein] reductase (NADH) (n-C18:0), EC 1.3.1.9
   H+ + NADH + Trans-octadec-2-enoyl-[acyl-carrier protein] → NAD+ + Octadecanoyl-ACP (n-C18:0ACP)  (cytosol)

41. Acyl-[acyl-carrier-protein] synthetase  (n-C14:1), EC 6.2.1.20
   Acyl carrier protein + ATP + Tetradecenoate (n-C14:1) → AMP + Diphosphate + Cis-tetradec-7-enoyl-[acyl-carrier protein] (n-C14:1)  (cytosol)
   Genes: HMPREF0673_RS06145

42. Acyl-[acyl-carrier-protein] synthetase  (n-C16:0), EC 6.2.1.20
   Acyl carrier protein + ATP + Hexadecanoate (n-C16:0) → AMP + Palmitoyl-ACP (n-C16:0ACP) + Diphosphate  (cytosol)
   Genes: HMPREF0673_RS06145

43. Acyl-[acyl-carrier-protein] synthetase  (n-C16:1)
   Acyl carrier protein + ATP + Hexadecenoate (n-C16:1) → AMP + Cis-hexadec-9-enoyl-[acyl-carrier protein] (n-C16:1) + Diphosphate  (cytosol)
   Genes: HMPREF0673_RS06145

44. Acyl-[acyl-carrier-protein] synthetase  (n-C18:1)
   Acyl carrier protein + ATP + Octadecenoate (n-C18:1) → AMP + Cis-octadec-11-enoyl-[acyl-carrier protein] (n-C18:1) + Diphosphate  (cytosol)
   Genes: HMPREF0673_RS06145

45. Acyl-[acyl-carrier-protein] synthetase  (n-C18:0), EC 6.2.1.20
   Acyl carrier protein + ATP + Octadecanoate (n-C18:0) → AMP + Octadecanoyl-ACP (n-C18:0ACP) + Diphosphate  (cytosol)
   Genes: HMPREF0673_RS06145

46. Acyl-[acyl-carrier-protein] synthetase  (n-C12:0), EC 6.2.1.
   Acyl carrier protein + ATP + Dodecanoate (n-C12:0) → AMP + Dodecanoyl-ACP (n-C12:0ACP) + Diphosphate  (cytosol)
   Genes: HMPREF0673_RS06145

47. 3-oxoacyl-[acyl-carrier-protein] synthase (n-C14:0), EC 2.3.1.86
   Dodecanoyl-ACP (n-C12:0ACP) + H+ + Malonyl-[acyl-carrier protein] → 3-Oxotetradecanoyl-[acyl-carrier protein] + Acyl carrier protein + CO2  (cytosol)
   Genes: HMPREF0673_RS01405 or fabF

48. 3-oxoacyl-[acyl-carrier-protein] reductase (n-C14:0), EC 2.3.1.86
   3-Oxotetradecanoyl-[acyl-carrier protein] + H+ + NADPH ⇌ (R)-3-Hydroxytetradecanoyl-[acyl-carrier protein] + NADP+  (cytosol)
   Genes: fabG

49. Acyl-[acyl-carrier-protein] synthetase  (n-C10:0), EC 6.2.1.20
   Acyl carrier protein + ATP + Decanoate (n-C10:0) → AMP + Decanoyl-ACP (n-C10:0ACP) + Diphosphate  (cytosol)
   Genes: HMPREF0673_RS06145

50. 3-oxoacyl-[acyl-carrier-protein] synthase (n-C12:0), EC 2.3.1.86
   Decanoyl-ACP (n-C10:0ACP) + H+ + Malonyl-[acyl-carrier protein] → 3-Oxododecanoyl-[acyl-carrier protein] + Acyl carrier protein + CO2  (cytosol)
   Genes: HMPREF0673_RS01405 or fabF

51. 3-oxoacyl-[acyl-carrier-protein] reductase (n-C12:0), EC 2.3.1.86
   3-Oxododecanoyl-[acyl-carrier protein] + H+ + NADPH ⇌ (R)-3-Hydroxydodecanoyl-[acyl-carrier protein] + NADP+  (cytosol)
   Genes: fabG

52. Acyl-[acyl-carrier-protein] synthetase  (n-C8:0), EC 6.2.1.
   Acyl carrier protein + ATP + Octanoate (n-C8:0) → AMP + Octanoyl-ACP (n-C8:0ACP) + Diphosphate  (cytosol)
   Genes: HMPREF0673_RS06145

53. Fatty-acyl-ACP hydrolase, EC 3.1.2.21
   H2O + Octanoyl-ACP (n-C8:0ACP) → Acyl carrier protein + H+ + Octanoate (n-C8:0)  (cytosol)

54. D-alanine-D-alanine ligase (reversible), EC 6.3.2.4
   2 D-Alanine + ATP ⇌ ADP + D-Alanyl-D-alanine + H+ + Phosphate  (cytosol)
   Genes: HMPREF0673_RS10815

55. UDP-N-acetylmuramoyl-L-alanyl-D-glutamyl-meso-2,6-diaminopimeloyl-D-alanyl-D-alanine synthetase, EC 6.3.2.10
   D-Alanyl-D-alanine + ATP + UDP-N-acetylmuramoyl-L-alanyl-D-gamma-glutamyl-meso-2,6-diaminopimelate → ADP + H+ + Phosphate + UDP-N-acetylmuramoyl-L-alanyl-D-glutamyl-meso-2,6-diaminopimeloyl-D-alanyl-D-alanine  (cytosol)
   Genes: HMPREF0673_RS10910

56. Phospho-N-acetylmuramoyl-pentapeptide-transferase (meso-2,6-diaminopimelate), EC 2.7.8.13
   Undecaprenyl phosphate + UDP-N-acetylmuramoyl-L-alanyl-D-glutamyl-meso-2,6-diaminopimeloyl-D-alanyl-D-alanine → Undecaprenyl-diphospho-N-acetylmuramoyl-L-alanyl-D-glutamyl-meso-2,6-diaminopimeloyl-D-alanyl-D-alanine + UMP  (cytosol)
   Genes: HMPREF0673_RS06655

57. UDP-N-acetylglucosamine-N-acetylmuramyl-(pentapeptide)pyrophosphoryl-undecaprenol N-acetylglucosamine transferase, EC 2.4.1.227
   UDP-N-acetyl-D-glucosamine + Undecaprenyl-diphospho-N-acetylmuramoyl-L-alanyl-D-glutamyl-meso-2,6-diaminopimeloyl-D-alanyl-D-alanine → H+ + Undecaprenyl-diphospho-N-acetylmuramoyl-(N-acetylglucosamine)-L-ala-D-glu-meso-2,6-diaminopimeloyl-D-ala-D-ala + UDP  (cytosol)
   Genes: murG

58. Fatty-acid-CoA ligase (decanoate transport via vectoral Co-A coupling)
   ATP [cytosol] + CoA [cytosol] + Decanoate (n-C10:0) [periplasm] + H+ [periplasm] → AMP [cytosol] + Decanoyl-CoA (n-C10:0CoA) [cytosol] + H+ [cytosol] + Diphosphate [cytosol]
   Genes: HMPREF0673_RS06145

59. Fatty-acid-CoA thioesterase (decanoate), EC 3.1.2.2
   Decanoyl-CoA (n-C10:0CoA) + H2O → CoA + Decanoate (n-C10:0) + H+  (cytosol)

60. Fatty-acid-CoA ligase (dodecanoate transport via vectoral Co-A coupling)
   ATP [cytosol] + CoA [cytosol] + Dodecanoate (n-C12:0) [periplasm] + H+ [periplasm] → AMP [cytosol] + Dodecanoyl-CoA (n-C12:0CoA) [cytosol] + H+ [cytosol] + Diphosphate [cytosol]
   Genes: HMPREF0673_RS06145

61. Fatty-acid-CoA thioesterase (dodecanoate), EC 3.1.2.2
   Dodecanoyl-CoA (n-C12:0CoA) + H2O → CoA + Dodecanoate (n-C12:0) + H+  (cytosol)

62. Fatty-acid-CoA ligase (tetradecanoate transport via vectoral Co-A coupling)
   ATP [cytosol] + CoA [cytosol] + H+ [periplasm] + Tetradecanoate (n-C14:0) [periplasm] → AMP [cytosol] + H+ [cytosol] + Diphosphate [cytosol] + Tetradecanoyl-CoA (n-C14:0CoA) [cytosol]
   Genes: HMPREF0673_RS06145

63. Fatty-acid-CoA thioesterase (tetradecanoate), EC 3.1.2.2
   H2O + Tetradecanoyl-CoA (n-C14:0CoA) → CoA + H+ + Tetradecanoate (n-C14:0)  (cytosol)

64. Fatty-acid-CoA ligase (tetradecenoate transport via vectoral Co-A coupling)
   ATP [cytosol] + CoA [cytosol] + H+ [periplasm] + Tetradecenoate (n-C14:1) [periplasm] → AMP [cytosol] + H+ [cytosol] + Diphosphate [cytosol] + Tetradecenoyl-CoA (n-C14:1CoA) [cytosol]
   Genes: HMPREF0673_RS06145

65. Fatty-acid-CoA thioesterase (tetradecenoate)
   H2O + Tetradecenoyl-CoA (n-C14:1CoA) → CoA + H+ + Tetradecenoate (n-C14:1)  (cytosol)

66. Fatty-acid-CoA ligase (hexadecanoate transport via vectoral Co-A coupling)
   ATP [cytosol] + CoA [cytosol] + H+ [periplasm] + Hexadecanoate (n-C16:0) [periplasm] → AMP [cytosol] + H+ [cytosol] + Palmitoyl-CoA (n-C16:0CoA) [cytosol] + Diphosphate [cytosol]
   Genes: HMPREF0673_RS06145

67. Fatty-acid-CoA thioesterase (hexadecanoate), EC 3.1.2.22
   H2O + Palmitoyl-CoA (n-C16:0CoA) → CoA + H+ + Hexadecanoate (n-C16:0)  (cytosol)

68. Fatty-acid-CoA ligase (hexadecenoate transport via vectoral Co-A coupling)
   ATP [cytosol] + CoA [cytosol] + H+ [periplasm] + Hexadecenoate (n-C16:1) [periplasm] → AMP [cytosol] + H+ [cytosol] + Hexadecenoyl-CoA (n-C16:1CoA) [cytosol] + Diphosphate [cytosol]
   Genes: HMPREF0673_RS06145

69. Fatty-acid-CoA thioesterase (hexadecenoate)
   H2O + Hexadecenoyl-CoA (n-C16:1CoA) → CoA + H+ + Hexadecenoate (n-C16:1)  (cytosol)

70. Fatty-acid-CoA ligase (octadecanoate transport via vectoral Co-A coupling)
   ATP [cytosol] + CoA [cytosol] + H+ [periplasm] + Octadecanoate (n-C18:0) [periplasm] → AMP [cytosol] + H+ [cytosol] + Diphosphate [cytosol] + Stearoyl-CoA (n-C18:0CoA) [cytosol]
   Genes: HMPREF0673_RS06145

71. Fatty-acid-CoA thioesterase (octadecanoate), EC 3.1.2.2
   H2O + Stearoyl-CoA (n-C18:0CoA) → CoA + H+ + Octadecanoate (n-C18:0)  (cytosol)

72. Fatty-acid-CoA ligase (octadecenoate transport via vectoral Co-A coupling)
   ATP [cytosol] + CoA [cytosol] + H+ [periplasm] + Octadecenoate (n-C18:1) [periplasm] → AMP [cytosol] + H+ [cytosol] + Octadecenoyl-CoA (n-C18:1CoA) [cytosol] + Diphosphate [cytosol]
   Genes: HMPREF0673_RS06145

73. Fatty-acid-CoA thioesterase (octadecenoate)
   H2O + Octadecenoyl-CoA (n-C18:1CoA) → CoA + H+ + Octadecenoate (n-C18:1)  (cytosol)

74. Fatty-acid-CoA ligase (hexanoate transport via vectoral Co-A coupling)
   ATP [cytosol] + CoA [cytosol] + H+ [periplasm] + Hexanoate (n-C6:0) [periplasm] → AMP [cytosol] + H+ [cytosol] + Hexanoyl-CoA (n-C6:0CoA) [cytosol] + Diphosphate [cytosol]
   Genes: HMPREF0673_RS06145

75. Fatty-acid-CoA ligase (octanoate transport via vectoral Co-A coupling)
   ATP [cytosol] + CoA [cytosol] + H+ [periplasm] + Octanoate (n-C8:0) [periplasm] → AMP [cytosol] + H+ [cytosol] + Octanoyl-CoA (n-C8:0CoA) [cytosol] + Diphosphate [cytosol]
   Genes: HMPREF0673_RS06145

76. Fatty-acid-CoA thioesterase (octanoate)
   H2O + Octanoyl-CoA (n-C8:0CoA) → CoA + H+ + Octanoate (n-C8:0)  (cytosol)

77. Glucosamine-1-phosphate N-acetyltransferase, EC 2.3.1.157
   Acetyl-CoA + D-Glucosamine 1-phosphate → N-Acetyl-D-glucosamine 1-phosphate + CoA + H+  (cytosol)
   Genes: HMPREF0673_RS10220

78. UDP-N-acetylglucosamine diphosphorylase, EC 2.7.7.23
   N-Acetyl-D-glucosamine 1-phosphate + H+ + UTP → Diphosphate + UDP-N-acetyl-D-glucosamine  (cytosol)
   Genes: HMPREF0673_RS10220

79. UDP-N-acetylglucosamine 1-carboxyvinyltransferase, EC 2.5.1.7
   Phosphoenolpyruvate + UDP-N-acetyl-D-glucosamine → Phosphate + UDP-N-acetyl-3-O-(1-carboxyvinyl)-D-glucosamine  (cytosol)
   Genes: murA

80. UDP-N-acetylenolpyruvoylglucosamine reductase, EC 1.3.1.98
   H+ + NADPH + UDP-N-acetyl-3-O-(1-carboxyvinyl)-D-glucosamine → NADP+ + UDP-N-acetylmuramate  (cytosol)
   Genes: murB

81. UDP-N-acetylmuramoyl-L-alanine synthetase, EC 6.3.2.8
   L-Alanine + ATP + UDP-N-acetylmuramate → ADP + H+ + Phosphate + UDP-N-acetylmuramoyl-L-alanine  (cytosol)
   Genes: murC

82. UDP-N-acetylmuramoyl-L-alanyl-D-glutamate synthetase, EC 6.3.2.9
   ATP + D-Glutamate + UDP-N-acetylmuramoyl-L-alanine → ADP + H+ + Phosphate + UDP-N-acetylmuramoyl-L-alanyl-D-glutamate  (cytosol)
   Genes: murD

83. UDP-N-acetylmuramoyl-L-alanyl-D-glutamyl-meso-2,6-diaminopimelate synthetase, EC 6.3.2.13
   Meso-2,6-Diaminoheptanedioate + ATP + UDP-N-acetylmuramoyl-L-alanyl-D-glutamate → ADP + H+ + Phosphate + UDP-N-acetylmuramoyl-L-alanyl-D-gamma-glutamyl-meso-2,6-diaminopimelate  (cytosol)
   Genes: HMPREF0673_RS06660

84. Alpha-D-glucose cytidylyltransferase, EC 2.7.7.33
   CTP + D-Glucose 1-phosphate + H+ ⇌ Diphosphate + CDP-glucose  (cytosol)

85. CDP glucose 4 6 dehydratase, EC 4.2.1.45
   CDP-glucose → H2O + CDP-4-dehydro-6-deoxy-D-glucose  (cytosol)

86. CDP 4 dehydro 6 deoxyglucose reductase
   H+ + NADH + CDP-4-dehydro-6-deoxy-D-glucose → H2O + NAD+ + CDP-4-dehydro-3-6-dideoxy-D-glucose  (cytosol)

87. CDP abequose synthase
   H+ + NADH + CDP-4-dehydro-3-6-dideoxy-D-glucose → NAD+ + CDP-abequose  (cytosol)

88. Abequosyl transferase
   CDP-abequose + Undecaprenyl diphosphate galactose-rhamnose-mannose → CDP + H+ + Undecaprenyl diphosphate galactose-rhamnose-mannose-abequose  (cytosol)

89. O-antigen Acetyl-Transferase
   Acetyl-CoA + Undecaprenyl diphosphate galactose-rhamnose-mannose-abequose → CoA + Undecaprenyl diphosphate galactose-rhamnose-mannose-abequose-acetyl  (cytosol)

90. Glucose-1-phosphate thymidylyltransferase, EC 2.7.7.24
   DTTP + D-Glucose 1-phosphate + H+ → DTDPglucose + Diphosphate  (cytosol)
   Genes: rfbA

91. DTDPglucose 4,6-dehydratase, EC 4.2.1.46
   DTDPglucose → DTDP-4-dehydro-6-deoxy-D-glucose + H2O  (cytosol)
   Genes: HMPREF0673_RS03350 or WP_040596637.1

92. DTDP-4-dehydrorhamnose 3,5-epimerase, EC 5.1.3.13
   DTDP-4-dehydro-6-deoxy-D-glucose → DTDP-4-dehydro-6-deoxy-L-mannose  (cytosol)
   Genes: rfbC or rfbC

93. DTDP-4-dehydrorhamnose reductase, EC 1.1.1.133
   DTDP-4-dehydro-6-deoxy-L-mannose + H+ + NADPH → DTDP-L-rhamnose + NADP+  (cytosol)
   Genes: rfbD

94. Rhamnosyl transferase
   DTDP-L-rhamnose + Undecaprenyl diphosphate galactose → DTDP + H+ + Undecaprenyl diphosphate galactose-rhamnose  (cytosol)

95. Mannosyl transferase
   GDP-D-mannose + Undecaprenyl diphosphate galactose-rhamnose → GDP + H+ + Undecaprenyl diphosphate galactose-rhamnose-mannose  (cytosol)

96. Glutamine-fructose-6-phosphate transaminase, EC 2.6.1.16
   D-Fructose 6-phosphate + L-Glutamine → D-Glucosamine 6-phosphate + L-Glutamate  (cytosol)
   Genes: WP_074909383.1

97. Glutamate racemase, EC 5.1.1.3
   D-Glutamate ⇌ L-Glutamate  (cytosol)
   Genes: murI

98. Murein polymerizing transglycosylase
   2 Undecaprenyl-diphospho-N-acetylmuramoyl-(N-acetylglucosamine)-L-ala-D-glu-meso-2,6-diaminopimeloyl-D-ala-D-ala → 2 H+ + Two linked disacharide pentapeptide murein units (uncrosslinked, middle of chain) + 2 Undecaprenyl diphosphate  (extracellular space)
   Genes: HMPREF0673_RS11955

99. Murein crosslinking transpeptidase 1A:(A2pm->D-ala) (periplasm)
   Two linked disacharide pentapeptide murein units (uncrosslinked, middle of chain) → D-Alanine + Two disacharide linked murein units, pentapeptide crosslinked tetrapeptide (A2pm->D-ala) (middle of chain)  (extracellular space)
   Genes: HMPREF0673_RS11955

100. Murein crosslinking transpeptidase 1B:(A2pm->A2pm) (periplasm)
   Two linked disacharide pentapeptide murein units (uncrosslinked, middle of chain) → D-Alanyl-D-alanine + Two disacharide linked murein units, pentapeptide corsslinked tripeptide (A2pm->A2pm) (middle of chain)  (extracellular space)
   Genes: HMPREF0673_RS11955

101. Murein polymerizing transglycosylase 2 (three linked units)
   Two linked disacharide pentapeptide murein units (uncrosslinked, middle of chain) + Undecaprenyl-diphospho-N-acetylmuramoyl-(N-acetylglucosamine)-L-ala-D-glu-meso-2,6-diaminopimeloyl-D-ala-D-ala → H+ + Three linked disacharide pentapeptide murein units (uncrosslinked, middle of chain) + Undecaprenyl diphosphate  (extracellular space)
   Genes: HMPREF0673_RS11955

102. Murein crosslinking transpeptidase 1A:(A2pm->D-ala) (periplasm)
   Three linked disacharide pentapeptide murein units (uncrosslinked, middle of chain) → 2 D-Alanine + Three disacharide linked murein units (pentapeptide crosslinked tetrapeptide (A2pm->D-ala) tetrapeptide corsslinked tetrapeptide (A2pm->D-ala)) (middle of chain)  (extracellular space)
   Genes: HMPREF0673_RS11955

103. Undecaprenyl-diphosphatase (periplasm)
   H2O + Undecaprenyl diphosphate → H+ + Phosphate + Undecaprenyl phosphate  (extracellular space)
   Genes: HMPREF0673_RS10285

104. Undecaprenyl phosphate transport (external to cytoplasm)
   Undecaprenyl phosphate [extracellular space] → Undecaprenyl phosphate [cytosol]

105. Undecaprenol-phosphate galactosephosphotransferase
   2 H+ + Undecaprenyl phosphate + UDPgalactose → UMP + Undecaprenyl diphosphate galactose  (cytosol)

106. Undecaprenyl-diphosphatase
   H2O + Undecaprenyl diphosphate → H+ + Phosphate + Undecaprenyl phosphate  (cytosol)
   Genes: HMPREF0673_RS10285

107. UDPglucose 6-dehydrogenase, EC 1.1.1.22
   H2O + 2 NAD+ + UDPglucose → 3 H+ + 2 NADH + UDP-D-glucuronate  (cytosol)
   Genes: HMPREF0673_RS05315

108. GDP-mannose phyrophosphatase, EC 3.6.1.21
   GDP-D-mannose + H2O → GMP + 2 H+ + D-Mannose 1-phosphate  (cytosol)

109. Mannose-1-phosphate guanylyltransferase (GDP), EC 2.7.7.22
   GDP + H+ + D-Mannose 1-phosphate → GDP-D-mannose + Phosphate  (cytosol)
   Genes: HMPREF0673_RS10645 or HMPREF0673_RS11900

Subsystem: Cell Envelope Biosynthesis